A KEGG organism pathway
Organism: Brevibacillus sp. 7WMA2 (Prokaryotes > Bacteria > Bacilli > Brevibacillus)
Projected from a reference pathway through KEGG orthologs, so not all of it need apply to this organism.

Reaction sequence 1
1) Acetyl-CoA <=> Acetyl phosphate. Acetyl-CoA + Orthophosphate <=> CoA + Acetyl phosphate (R00230, EC 2.3.1.8). Catalysed by putative phosphotransacetylase: GOP56_05215, GOP56_05900.
2) Acetyl phosphate <=> Acetate. ATP + Acetate <=> ADP + Acetyl phosphate (R00315, EC 2.7.2.1). Catalysed by acetate kinase: GOP56_13655, GOP56_19080.

Further reactions
* L-Glutamate => 2-Oxoglutarate. L-Glutamate + NAD+ + H2O <=> 2-Oxoglutarate + Ammonia + NADH + H+ (R00243, EC 1.4.1.2). Catalysed by glutamate dehydrogenase: GOP56_02210, GOP56_05535.
* L-Alanine <=> Pyruvate. L-Alanine + NAD+ + H2O <=> Pyruvate + Ammonia + NADH + H+ (R00396, EC 1.4.1.1). Catalysed by alanine dehydrogenase: ald (GOP56_13620), ald (GOP56_21265).

This pathway is Taurine and hypotaurine metabolism - Brevibacillus sp. 7WMA2.
KEGG pathway brw00430
Class: Metabolism > Metabolism of other amino acids

Modules complete in this genome
* Phosphate acetyltransferase-acetate kinase pathway, acetyl-CoA => acetate (M00579)
